Heme O biosynthesis in Mucilaginibacter gotjawali

Class: Porphyrin-containing compound metabolism. Proteins placed by automatic annotation (unreviewed entries).

Sub-pathway: heme O from protoheme
Step 1 of 1: heme o synthase (EC 2.5.1.141). Genes: ctaB (FHS11_001339, A0A839SC84)
  heme b + (2E,6E)-farnesyl diphosphate + H2O = Fe(II)-heme o + diphosphate [RHEA:28070]
